Organism: Zymobacter palmae. Proteins placed by automatic annotation (unreviewed entries).

Member: phosphatidylglycerol--prolipoprotein diacylglyceryl transferase (EC 2.5.1.145). Genes: lgt (ZBT109_0524, A0A348HCG0)
  L-cysteinyl-[prolipoprotein] + a 1,2-diacyl-sn-glycero-3-phospho-(1'-sn-glycerol) = an S-1,2-diacyl-sn-glyceryl-L-cysteinyl-[prolipoprotein] + sn-glycerol 1-phosphate + H(+) [RHEA:56712]

Pathway: lipoprotein biosynthesis (diacylglyceryl transfer) (protein modification) in Zymobacter palmae.
